Organism: Oryza sativa ssp. japonica
Source: MapMan bin assignment (PLAZA 5.0)

Mitochondrial ribosome (59):
LOC107276303 LOC107276497 LOC107276588 LOC107276589 LOC4324129 LOC4324162 LOC4324645 LOC4326653 LOC4327104 LOC4327382 LOC4327720 LOC4327989 LOC4328558 LOC4328635 LOC4328671 LOC4331046 LOC4332466 LOC4332994 LOC4333798 LOC4333848 LOC4333960 LOC4334016 LOC4334544 LOC4335476 LOC4337653
LOC4338199 LOC4339018 LOC4339398 LOC4339400 LOC4339552 LOC4339580 LOC4339986 LOC4340949 LOC4343020 LOC4343516 LOC4343842 LOC4343966 LOC4344162 LOC4344476 LOC4344547 LOC4345238 LOC4345370 LOC4345523 LOC4346044 LOC4347467 LOC4348843 LOC4349032 LOC4349726 LOC4350437 LOC4350797
LOC4351443 LOC4352353 LOC4352797 LOC9268261 LOC9269245 LOC9271228 Os03g0388366 Os05g0513500 Os12g0524750

Plastidial ribosome (45):
Os01g0523401 LOC4338667 LOC4331442 LOC4346605 LOC4338877 LOC4334840 LOC4327541 LOC107276497 LOC4328558 LOC4332466 LOC4341664 LOC4339648 ASL1 LOC4324275 LOC4338005 LOC4330763 LOC4332089 LOC4332348 LOC4331942 LOC4337526 LOC4325555 LOC4328932 LOC4344547 LOC4341869 LOC4338460
LOC4331459 LOC4340049 LOC4334131 LOC4336056 LOC4338694 LOC4332868 LOC4329974 LOC4332652 LOC4350706 Os12g0488300 LOC4333848 LOC4333233 LOC4334555 LOC4335637 LOC4328236 LOC4326593 LOC4334749 LOC4337653 LOC9272428 LOC4337506

Translation initiation (4):
- LOC4324118 (uncharacterized LOC4324118)
- LOC4327978 (translation initiation factor IF3-1, mitochondrial)
- LOC4330995 (translation initiation factor IF3-4, chloroplastic)
- LOC4347576 (uncharacterized LOC4347576)

Translation elongation (7):
- LOC4352441 (uncharacterized LOC4352441)
- LOC4334800 (elongation factor Tu, mitochondrial)
- LOC4336525 (elongation factor G-1, chloroplastic)
- LOC4333268 (elongation factor G, mitochondrial-like)
- LOC4349608 (uncharacterized LOC4349608)
- LOC4351322 (uncharacterized LOC4351322)
- LOC9270837 (elongation factor Tu, chloroplastic)

Translation termination (6):
LOC4332598, LOC4343528, LOC4351050, LOC4343662, LOC4336241, LOC4338612

Peptide deformylation (3):
- LOC4324565 (peptide deformylase 1A, chloroplastic-like)
- LOC4326576 (peptide deformylase 1B, chloroplastic-like)
- LOC9269695 (peptide deformylase 1B, chloroplastic-like)

MapMan bin: Protein biosynthesis > organelle machinery
Identifier: 17.7
Parent bin: Protein biosynthesis
Child terms with annotated genes: Protein biosynthesis > organelle machinery > mitochondrial ribosome (59); Protein biosynthesis > organelle machinery > plastidial ribosome (45); Protein biosynthesis > organelle machinery > translation initiation (4); Protein biosynthesis > organelle machinery > translation elongation (7); Protein biosynthesis > organelle machinery > translation termination (6); Protein biosynthesis > organelle machinery > peptide deformylation (3)
